Biotin metabolism - Paraburkholderia sprentiae
KEGG pathway pspw00780
Organism: Paraburkholderia sprentiae (Prokaryotes > Bacteria > Betaproteobacteria > Paraburkholderia)
The steps and any description are KEGG's general ones. This genome's genes are matched to them by orthology.
Class: Metabolism > Metabolism of cofactors and vitamins

Biotin biosynthesis, pimeloyl-ACP/CoA => biotin (module M00123, complete in this genome)
(1) Pimeloyl-[acyl-carrier protein] => 8-Amino-7-oxononanoate. Pimeloyl-[acyl-carrier protein] + L-Alanine <=> 8-Amino-7-oxononanoate + Acyl-carrier protein + CO2 (R10124, EC 2.3.1.47). Catalysed by 8-amino-7-oxononanoate synthase: bioF (BJG93_11635), BJG93_26990.
(2) New starting compound: Pimeloyl-CoA => 8-Amino-7-oxononanoate. Pimeloyl-CoA + L-Alanine <=> 8-Amino-7-oxononanoate + CoA + CO2 (R03210, EC 2.3.1.47). Catalysed by 8-amino-7-oxononanoate synthase: bioF, BJG93_26990.
(3) 8-Amino-7-oxononanoate => 7,8-Diaminononanoate. S-Adenosyl-L-methionine + 8-Amino-7-oxononanoate <=> S-Adenosyl-4-methylthio-2-oxobutanoate + 7,8-Diaminononanoate (R03231, EC 2.6.1.62). Catalysed by adenosylmethionine---8-amino-7-oxononanoate aminotransferase: bioA (BJG93_11630).
(4) 7,8-Diaminononanoate => Dethiobiotin. ATP + 7,8-Diaminononanoate + CO2 <=> ADP + Orthophosphate + Dethiobiotin (R03182, EC 6.3.3.3). Catalysed by dethiobiotin synthetase: bioD (BJG93_11640).
(5) Dethiobiotin => Biotin. Dethiobiotin + Sulfur donor + 2 S-Adenosyl-L-methionine + 2 e- + 2 H+ <=> Biotin + 2 L-Methionine + 2 5'-Deoxyadenosine (R01078, EC 2.8.1.6). Catalysed by biotin synthase: bioB (BJG93_11645).

Pimeloyl-ACP biosynthesis, BioC-BioH pathway, malonyl-ACP => pimeloyl-ACP (module M00572, partly present)
(1) Malonyl-[acyl-carrier protein] => Malonyl-[acp] methyl ester. S-Adenosyl-L-methionine + Malonyl-[acyl-carrier protein] <=> S-Adenosyl-L-homocysteine + Malonyl-[acp] methyl ester (R09543, EC 2.1.1.197). Catalysed by malonyl-CoA O-methyltransferase: BJG93_11265.
(2) Malonyl-[acp] methyl ester => 3-Ketoglutaryl-[acp] methyl ester. Malonyl-[acp] methyl ester + Malonyl-[acyl-carrier protein] <=> 3-Ketoglutaryl-[acp] methyl ester + CO2 + Acyl-carrier protein (R10115, EC 2.3.1.179, 2.3.1.41). Catalysed by 3-oxoacyl-[acyl-carrier-protein] synthase I: BJG93_00975, BJG93_00995; 3-oxoacyl-[acyl-carrier-protein] synthase II: BJG93_00990, fabF (BJG93_01635).
(3) 3-Ketoglutaryl-[acp] methyl ester => 3-Hydroxyglutaryl-[acp] methyl ester. 3-Ketoglutaryl-[acp] methyl ester + NADPH + H+ <=> 3-Hydroxyglutaryl-[acp] methyl ester + NADP+ (R10116, EC 1.1.1.100). Catalysed by 3-oxoacyl-[acyl-carrier protein] reductase: BJG93_00985, BJG93_08080, fabG (BJG93_01625), BJG93_04355, BJG93_08785, BJG93_21820, BJG93_06720, BJG93_07425.
(4) 3-Hydroxyglutaryl-[acp] methyl ester => Enoylglutaryl-[acp] methyl ester. 3-Hydroxyglutaryl-[acp] methyl ester <=> Enoylglutaryl-[acp] methyl ester + H2O (R10117, EC 4.2.1.59). Catalysed by 3-hydroxyacyl-[acyl-carrier-protein] dehydratase: fabZ (BJG93_03635).
(5) Enoylglutaryl-[acp] methyl ester => Glutaryl-[acp] methyl ester. Enoylglutaryl-[acp] methyl ester + NADPH + H+ <=> Glutaryl-[acp] methyl ester + NADP+ (R10118, EC 1.3.1.10). Catalysed by enoyl-[acyl-carrier protein] reductase I: fabI (BJG93_19705).
(6) Glutaryl-[acp] methyl ester => 3-Ketopimeloyl-[acp] methyl ester. Glutaryl-[acp] methyl ester + Malonyl-[acyl-carrier protein] <=> 3-Ketopimeloyl-[acp] methyl ester + CO2 + Acyl-carrier protein (R10119, EC 2.3.1.179, 2.3.1.41). Catalysed by 3-oxoacyl-[acyl-carrier-protein] synthase I: BJG93_00975, BJG93_00995; 3-oxoacyl-[acyl-carrier-protein] synthase II: BJG93_00990, fabF.
(7) 3-Ketopimeloyl-[acp] methyl ester => 3-Hydroxypimeloyl-[acp] methyl ester. 3-Ketopimeloyl-[acp] methyl ester + NADPH + H+ <=> 3-Hydroxypimeloyl-[acp] methyl ester + NADP+ (R10120, EC 1.1.1.100). Catalysed by 3-oxoacyl-[acyl-carrier protein] reductase: BJG93_00985, BJG93_08080, fabG, BJG93_04355, BJG93_08785, BJG93_21820, BJG93_06720, BJG93_07425.
(8) 3-Hydroxypimeloyl-[acp] methyl ester => Enoylpimeloyl-[acp] methyl ester. 3-Hydroxypimeloyl-[acp] methyl ester <=> Enoylpimeloyl-[acp] methyl ester + H2O (R10121, EC 4.2.1.59). Catalysed by 3-hydroxyacyl-[acyl-carrier-protein] dehydratase: fabZ.
(9) Enoylpimeloyl-[acp] methyl ester => Pimeloyl-[acyl-carrier protein] methyl ester. Enoylpimeloyl-[acp] methyl ester + NADPH + H+ <=> Pimeloyl-[acyl-carrier protein] methyl ester + NADP+ (R10122, EC 1.3.1.10). Catalysed by enoyl-[acyl-carrier protein] reductase I: fabI.
(10) Pimeloyl-[acyl-carrier protein] methyl ester => Pimeloyl-[acyl-carrier protein]. Reaction R09725. No gene is listed for this step.

Further reactions
  8-Amino-7-(carboxyamino)nonanoate => Dethiobiotin. 8-Amino-7-(carboxyamino)nonanoate + ATP <=> Dethiobiotin + ADP + Orthophosphate (R12934, EC 6.3.3.3). Catalysed by dethiobiotin synthetase: bioD.
  Biotin => Biotinyl-5'-AMP. ATP + Biotin <=> Diphosphate + Biotinyl-5'-AMP (R01074, EC 6.3.4.15). Catalysed by BirA family transcriptional regulator, biotin operon repressor / biotin---[acetyl-CoA-carboxylase] ligase: BJG93_11465.
  Biotinyl-5'-AMP => Holo-[carboxylase]. Biotinyl-5'-AMP + Apo-[carboxylase] <=> AMP + Holo-[carboxylase] (R05145, EC 6.3.4.15). Catalysed by BirA family transcriptional regulator, biotin operon repressor / biotin---[acetyl-CoA-carboxylase] ligase: BJG93_11465.

Modules complete in this genome
  Biotin biosynthesis, pimeloyl-ACP/CoA => biotin (M00123)
